MapMan bin: Cell wall organisation > pectin > rhamnogalacturonan I > biosynthesis
Species: Physcomitrium patens
Database: MapMan bin assignment (PLAZA 5.0)
Identifier: 21.3.2.1
Parent bin: Cell wall organisation > pectin > rhamnogalacturonan I
Child terms with annotated genes: Cell wall organisation > pectin > rhamnogalacturonan I > biosynthesis > rhamnosyltransferase (2); Cell wall organisation > pectin > rhamnogalacturonan I > biosynthesis > beta-1,4-galactosyltransferase (10)

Cell wall organisation > pectin > rhamnogalacturonan I > biosynthesis > rhamnosyltransferase (2):
- LOC112286606 (rhamnogalacturonan I rhamnosyltransferase 1)
- LOC112284012 (O-fucosyltransferase 38)

Cell wall organisation > pectin > rhamnogalacturonan I > biosynthesis > beta-1,4-galactosyltransferase (10):
LOC112273364, LOC112274879, LOC112277670, LOC112280023, LOC112280143, LOC112281324, LOC112285464, LOC112285706, LOC112287804, LOC112294086
